A KEGG organism pathway
Organism: Chryseobacterium carnipullorum (Prokaryotes > Bacteria > Bacteroidota > Chryseobacterium)
Projected from a reference pathway through KEGG orthologs, so not all of it need apply to this organism.

Reaction sequence 1:
1. D-Galacturonate <=> D-Tagaturonate (R01983, EC 5.3.1.12). Catalysed by glucuronate isomerase: EG346_14295.
2. D-Tagaturonate => D-Altronate. D-Altronate + NAD+ <=> D-Tagaturonate + NADH + H+ (R02555, EC 1.1.1.58). Catalysed by tagaturonate reductase: EG346_14315.
3. D-Altronate => 2-Dehydro-3-deoxy-D-gluconate. D-Altronate <=> 2-Dehydro-3-deoxy-D-gluconate + H2O (R01540, EC 4.2.1.7). Catalysed by altronate hydrolase: EG346_14320.
4. 2-Dehydro-3-deoxy-D-gluconate <=> 2-Dehydro-3-deoxy-6-phospho-D-gluconate. ATP + 2-Dehydro-3-deoxy-D-gluconate <=> ADP + 2-Dehydro-3-deoxy-6-phospho-D-gluconate (R01541, EC 2.7.1.45). Catalysed by 2-dehydro-3-deoxygluconokinase: EG346_14300.
5. 2-Dehydro-3-deoxy-6-phospho-D-gluconate <=> Pyruvate + D-Glyceraldehyde 3-phosphate. 2-Dehydro-3-deoxy-6-phospho-D-gluconate <=> D-Glyceraldehyde 3-phosphate + Pyruvate (R05605, EC 4.1.2.14). Catalysed by 2-dehydro-3-deoxyphosphogluconate aldolase / (4S)-4-hydroxy-2-oxoglutarate aldolase: EG346_14305.

Further reactions:
  UDP-glucose <=> UDP-glucuronate. UDP-glucose + H2O + 2 NAD+ <=> UDP-glucuronate + 2 NADH + 2 H+ (R00286, EC 1.1.1.22). Catalysed by UDPglucose 6-dehydrogenase: EG346_04375.
  Pectin => Pectate. Pectin + n H2O <=> n Methanol + Pectate (R02362, EC 3.1.1.11). Catalysed by pectinesterase: EG346_14225, EG346_14265.
  D-Glucuronate <=> D-Fructuronate (R01482, EC 5.3.1.12). Catalysed by glucuronate isomerase: EG346_14295.
  Pectate => 4-(4-Deoxy-alpha-D-gluc-4-enuronosyl)-D-galacturonate. Pectate <=> 4-(4-Deoxy-alpha-D-gluc-4-enuronosyl)-D-galacturonate + Pectate (R02361, EC 4.2.2.2). Catalysed by pectate lyase: EG346_14210.
  5-Dehydro-4-deoxy-D-glucuronate <=> (4S)-4,6-Dihydroxy-2,5-dioxohexanoate (R04383, EC 5.3.1.17). Catalysed by 4-deoxy-L-threo-5-hexosulose-uronate ketol-isomerase: EG346_14285.
  4-Deoxy-L-threo-hex-4-enopyranuronate <=> 5-Dehydro-4-deoxy-D-glucuronate (R13196, EC 4.2.99.25). Catalysed by unsaturated pyranuronate lyase: EG346_14215.
  D-Ribulose 5-phosphate <=> D-Xylulose 5-phosphate (R01529, EC 5.1.3.1). Catalysed by ribulose-phosphate 3-epimerase: EG346_20960.

The pathway described above: Pentose and glucuronate interconversions - Chryseobacterium carnipullorum
KEGG pathway ccau00040
Class: Metabolism > Carbohydrate metabolism

Modules complete in this genome:
  Galacturonate degradation, bacteria, galacturonate => pyruvate + glyceraldehyde-3P (M00631)
